Beta-alanine betaine biosynthesis

Organism: Nymphaea colorata
Source: Plant Reactome R-NCO-1119528; GO: amino-acid betaine biosynthetic process (GO:0006578)

Inferred computationally, by protein orthology, from the curated rice pathway; names of forms and residue numbers follow that pathway's proteins.

Part of: Amino acid biosynthesis

Steps in order:

(1) Beta-alanine methylation
Equation: AdoMet + b-Ala => N-methyl-beta-alanine + AdoHcy
Compartment: cytosol
Enzyme or catalyst: NC4G0240280, amine N-methyltransferase activity (EC 2.1.1.49)
Where:
  AdoMet = S-adenosyl-L-methionine zwitterion
  b-Ala = beta-alanine zwitterion
  AdoHcy = S-adenosyl-L-homocysteine zwitterion
Follows, from another pathway: Conversion of 3-aminopropionaldehyde to beta-alanine (in Beta-alanine biosynthesis I)
Followed by: step 2

(2) N-methyl-beta-alanine methylation
Equation: N-methyl-beta-alanine + AdoMet => N,N-dimethyl-beta-alanine + AdoHcy
Compartment: cytosol
Followed by: step 3

(3) beta-alanine-betaine biosynthesis
Equation: N,N-dimethyl-beta-alanine + AdoMet => beta-alanine betaine + AdoHcy
Compartment: cytosol

Participating genes (1): NC4G0240280